RNA processing > pre-mRNA splicing > U2-type-intron-specific major spliceosome > U2 small nuclear ribonucleoprotein particle (snRNP) > pre-mRNA splicing factor (SPF31)
Malus domestica, MapMan bin assignment (PLAZA 5.0)

Identifier: 16.2.1.2.7
Parent bin: RNA processing > pre-mRNA splicing > U2-type-intron-specific major spliceosome > U2 small nuclear ribonucleoprotein particle (snRNP)

Genes assigned to this bin (1):
- MD11G1174000
